A KEGG organism pathway
Organism: Francisella noatunensis subsp. noatunensis (Prokaryotes > Bacteria > other Gammaproteobacteria > Francisella)
Genes are placed on KEGG's reference pathway by orthology. The organism may not use every step.

## Genes
  dnaQ (FSC774_02420): DNA polymerase III subunit epsilon [K02342; EC 2.7.7.7]
  dnaE (FSC774_03070): DNA polymerase III subunit alpha [K02337; EC 2.7.7.7]
  dnaX (FSC774_07530): DNA polymerase III subunit gamma/tau [K02343; EC 2.7.7.7]
  FSC774_07020: DNA polymerase III subunit delta' [K02341; EC 2.7.7.7]
  holA (FSC774_07495): DNA polymerase III subunit delta [K02340; EC 2.7.7.7]
  FSC774_07860: DNA polymerase III subunit chi [K02339; EC 2.7.7.7]
  FSC774_00010: DNA polymerase III subunit beta [K02338; EC 2.7.7.7]
  dnaB (FSC774_04020): replicative DNA helicase [K02314; EC 5.6.2.3]
  FSC774_04105: DNA primase [K02316; EC 2.7.7.101]
  ssb (FSC774_08285): single-stranded DNA-binding protein [K03111]
  rnhA (FSC774_02385): ribonuclease HI [K03469; EC 3.1.26.4]
  rnhB (FSC774_06760): ribonuclease HII [K03470; EC 3.1.26.4]
  polA (FSC774_08175): DNA polymerase I [K02335; EC 2.7.7.7]
  ligA (FSC774_07240): NAD-dependent DNA ligase LigA [K01972; EC 6.5.1.2]

The pathway described above: DNA replication - Francisella noatunensis subsp. noatunensis
KEGG pathway fnn03030
Class: Genetic Information Processing > Replication and repair
